Organism: Candidatus Nitrosotenuis cloacae SAT1, genome GCF_000955905.1 (Nitrososphaerota); 6 of 13 orthologous groups of one pathway present.

- PanB, Ketopantoate hydroxymethyltransferase (COG0413; EC 2.1.2.11): SU86_RS08815 (WP_048188824.1, 278 aa)
- aPPS, Archaeal pantothenate synthetase (pantoate--beta-alanine ligase, ADP-forming) (COG1701; EC 6.3.2.44): SU86_RS08810 (WP_048188822.1, 244 aa)
- PoK, Archaeal pantoate kinase (COG1829; EC 2.7.1.169): SU86_RS08805 (WP_048188820.1, 298 aa)
- CoaBC, Phosphopantothenoylcysteine synthetase (COG0452; EC 4.1.1.36;EC 6.3.2.5): SU86_RS08820 (WP_082096322.1, 409 aa)
- CAB4, Phosphopantetheine adenylyltransferase (COG1019; EC 2.7.7.3): SU86_RS02145 (WP_048187081.1, 154 aa)
- CoaE, Dephospho-CoA kinase (COG0237; EC 2.7.1.24): SU86_RS09150 (WP_048188915.1, 182 aa)
Not found in this genome: PanE (COG1893), PanD (COG0853), GadA (COG0076), PanC (COG0414), CoaA (COG1072), PanK (COG5146), CoaD (COG0669)

Pathway or system: Pantothenate/CoA biosynthesis.
